# Biosynthesis of ansamycins - Streptomyces parvulus
KEGG pathway spav01051
Organism: Streptomyces parvulus (Prokaryotes > Bacteria > Actinomycetota > Streptomyces)
Genes are placed on KEGG's reference pathway by orthology. The organism may not use every step.
Class: Metabolism > Metabolism of terpenoids and polyketides

Reactions:
UDP-glucose => UDP-3-ketoglucose. UDP-glucose + NAD+ <=> UDP-3-ketoglucose + NADH + H+ (R06594, EC 1.1.1.-). Catalysed by oxidoreductase: Spa2297_32590.
UDP-3-ketoglucose => UDP-kanosamine. UDP-3-ketoglucose + L-Glutamate <=> UDP-kanosamine + 2-Oxoglutarate (R06586, EC 2.6.1.-). Catalysed by 3-amino-5-hydroxybenzoate synthase: Spa2297_32585.
UDP-kanosamine <=> Kanosamine (R06587). Catalysed by AHBA synthesis associated protein: Spa2297_32595.
Kanosamine => Kanosamine 6-phosphate. ATP + Kanosamine <=> ADP + Kanosamine 6-phosphate (R06588, EC 2.7.1.179). Catalysed by kanosamine 6-kinase: Spa2297_32600.
Aminofructose 6-phosphate => Iminoerythrose 4-phosphate. Aminofructose 6-phosphate + D-Ribose 5-phosphate <=> Iminoerythrose 4-phosphate + Sedoheptulose 7-phosphate (R06590, EC 2.2.1.1). Catalysed by transketolase: Spa2297_07800, Spa2297_27045, Spa2297_27705, Spa2297_32305, Spa2297_32310.
AminoDAHP => AminoDHQ. AminoDAHP <=> AminoDHQ + Orthophosphate (R06592). Catalysed by 5-deoxy-5-amino-3-dehydroquinate synthase: Spa2297_32575.
5-Amino-5-deoxy-3-dehydroshikimate => 3-Amino-5-hydroxybenzoate. 5-Amino-5-deoxy-3-dehydroshikimate <=> 3-Amino-5-hydroxybenzoate + H2O (R06595, EC 4.2.1.144). Catalysed by 3-amino-5-hydroxybenzoate synthase: Spa2297_32585.
Proansamitocin <=> 19-Chloroproansamitocin (R09851). Catalysed by FADH2-dependent halogenase: Spa2297_32570.

Other genes on the map:
Spa2297_32540: hypothetical protein [K15670; EC 6.2.1.74]
Spa2297_32555: beta-ketoacyl synthase [K15672]
Spa2297_32560: polyketide synthase [K15673]
Spa2297_32605: 3-(3-hydroxyphenyl)propionate hydroxylase [K16022]
Spa2297_32565: 3-amino-5-hydroxybenzoic acid synthase [K15466]
